Selenocompound metabolism - Tundrisphaera lichenicola
KEGG pathway tlq00450
Organism: Tundrisphaera lichenicola (Prokaryotes > Bacteria > Planctomycetota > Tundrisphaera)
Projected from a reference pathway through KEGG orthologs, so not all of it need apply to this organism.
Only part of this genome's gene assignments is listed here.
Class: Metabolism > Metabolism of other amino acids

## Reactions
Selenate => Adenylyl selenate. ATP + Selenate <=> Diphosphate + Adenylyl selenate (R04929, EC 2.7.7.4). Catalysed by sulfate adenylyltransferase subunit 2: cysD (P12x_001637).
